# Vesicle trafficking > Golgi-ER retrograde trafficking > vesicle tethering > COG tethering complex > component COG6

Organism: Oropetium thomaeum
Source: MapMan bin assignment (PLAZA 5.0)

Genes assigned to this bin (1):
- Ot_Chr4_g00566

Identifier: 22.2.3.1.6
Parent bin: Vesicle trafficking > Golgi-ER retrograde trafficking > vesicle tethering > COG tethering complex
